Cholesterol metabolism in Eggerthella lenta 14A
Subsystem of AGORA2 Eggerthella lenta 14A, a genome-scale metabolic model of Eggerthella lenta 14A, version 2.01. It holds 5 reactions and 6 genes.

- Dimethylallyl diphosphate + Isopentenyl diphosphate => Geranyl diphosphate + Diphosphate in the cytosol. Dimethylallyltranstransferase (EC 2.5.1.1), no gene assigned.
- Geranyl diphosphate + Isopentenyl diphosphate => Farnesyl diphosphate + Diphosphate in the cytosol. Geranyltranstransferase (EC 2.5.1.10), no gene assigned.
- 2 Farnesyl diphosphate => Dehydrosqualene + 2 Diphosphate in the cytosol. farnesyl-diphosphate:farnesyl-diphosphate farnesyltransferase (4,4-diapophytoene forming), encoded by Eggerthella_lenta_14A.CDS.3250 or Eggerthella_lenta_14A.CDS.3250_CDS.
- Farnesyl diphosphate + Isopentenyl diphosphate => 2-trans,6-trans,10-trans-geranylgeranyl diphosphate(3-) + Diphosphate in the cytosol. Farnesyltranstransferase (EC 2.5.1.29), encoded by Eggerthella_lenta_14A.CDS.3038_CDS or Eggerthella_lenta_14A.CDS.3038.
- Farnesyl diphosphate + Isopentenyl diphosphate => Diphosphate + trans,trans,cis-Geranylgeranyl diphosphate in the cytosol. Farnesyltranstransferase (Trans, Trans, Cis-Geranylgeranyl Diphosphate-Generating) (EC 2.5.1.-), encoded by Eggerthella_lenta_14A.CDS.1057_CDS or Eggerthella_lenta_14A.CDS.1057.

Genes: Eggerthella_lenta_14A.CDS.3250, Eggerthella_lenta_14A.CDS.3250_CDS, Eggerthella_lenta_14A.CDS.3038_CDS, Eggerthella_lenta_14A.CDS.3038, Eggerthella_lenta_14A.CDS.1057_CDS, Eggerthella_lenta_14A.CDS.1057